# Pavir.1NG010700 targets (part 9 of 12)

Organism: Panicum virgatum
Source: PlantRegMap

Genes with the motif in their promoter, continued:
Pavir.7KG085400 Pavir.9KG556300 Pavir.9NG453900 Pavir.J010100 Pavir.9KG608200 Pavir.7NG162800 Pavir.5KG373100 Pavir.9NG058500 Pavir.5KG172200 Pavir.J225000 Pavir.9NG517800 Pavir.3KG204100 Pavir.9KG136400 Pavir.5KG470800 Pavir.6KG301600 Pavir.7NG014400 Pavir.2KG374600 Pavir.5KG404500 Pavir.J559700 Pavir.5KG323100 Pavir.1KG002800 Pavir.2KG463500 Pavir.9NG410500 Pavir.2KG020300 Pavir.3KG536300
Pavir.8NG264700 Pavir.1NG486600 Pavir.5KG723700 Pavir.5KG173400 Pavir.9KG103500 Pavir.1KG248400 Pavir.5NG150900 Pavir.9NG763400 Pavir.9NG450500 Pavir.3KG293800 Pavir.9KG503100 Pavir.2KG063900 Pavir.2KG576700 Pavir.4NG193500 Pavir.5NG248900 Pavir.7NG329000 Pavir.4NG180900 Pavir.7NG085700 Pavir.9KG077000 Pavir.1NG416700 Pavir.6KG344700 Pavir.7KG357000 Pavir.4KG203700 Pavir.3KG330400 Pavir.2KG498800
Pavir.5KG433900 Pavir.1KG070100 Pavir.5KG157700 Pavir.6NG190200 Pavir.4KG022800 Pavir.1KG440000 Pavir.9NG394100 Pavir.3KG539900 Pavir.3NG156500 Pavir.6KG124700 Pavir.2NG235500 Pavir.2KG273200 Pavir.8KG194100 Pavir.6KG019700 Pavir.2KG365900 Pavir.5KG227500 Pavir.5NG205300 Pavir.5NG184900 Pavir.6KG257800 Pavir.2KG174400 Pavir.7NG420400 Pavir.7NG365400 Pavir.9KG221700 Pavir.7NG108200 Pavir.5NG263800
Pavir.1NG070400 Pavir.6NG349700 Pavir.5KG435900 Pavir.9NG124200 Pavir.3KG202700 Pavir.4KG134000 Pavir.1NG348900 Pavir.5KG464100 Pavir.1NG515700 Pavir.6NG003500 Pavir.J552400 Pavir.9KG500700 Pavir.7NG038100 Pavir.5KG721600 Pavir.7NG215200 Pavir.9KG358700 Pavir.7KG056800 Pavir.4NG084300 Pavir.1NG479200 Pavir.4KG251300 Pavir.7KG350500 Pavir.3KG468700 Pavir.1NG510600 Pavir.4NG340800 Pavir.J118900
Pavir.1NG531000 Pavir.9KG608800 Pavir.2NG520700 Pavir.3NG180100 Pavir.7NG396200 Pavir.7KG238400 Pavir.5KG565600 Pavir.9NG322000 Pavir.6KG375600 Pavir.2KG010800 Pavir.3NG208700 Pavir.4KG339900 Pavir.2NG153500 Pavir.6KG341200 Pavir.4KG213800 Pavir.2KG008600 Pavir.7NG379200 Pavir.5KG704600 Pavir.9KG151600 Pavir.3KG041600 Pavir.4NG015700 Pavir.1NG205100 Pavir.1KG169600 Pavir.6NG046400 Pavir.9NG294700
Pavir.8NG092300 Pavir.1KG205900 Pavir.5NG199700 Pavir.3KG098000 Pavir.2KG420300 Pavir.2KG049900 Pavir.J474400 Pavir.6KG338400 Pavir.5KG300700 Pavir.1KG107700 Pavir.8KG278900 Pavir.J448400 Pavir.7KG320500 Pavir.5KG201400 Pavir.9NG679400 Pavir.7KG168700 Pavir.2NG148600 Pavir.2NG239700 Pavir.2KG231500 Pavir.9NG794000 Pavir.5KG770200 Pavir.1KG073700 Pavir.9NG701700 Pavir.9NG847800 Pavir.5KG650100
Pavir.9NG751800 Pavir.2NG544700 Pavir.3KG379300 Pavir.8KG047000 Pavir.6KG031700 Pavir.1KG414600 Pavir.5NG241500 Pavir.8NG352900 Pavir.9NG623100 Pavir.6KG086800 Pavir.2KG445400 Pavir.1KG246200 Pavir.4KG379500 Pavir.7NG021700 Pavir.J133200 Pavir.7NG249600 Pavir.4KG040800 Pavir.2KG444100 Pavir.5NG229200 Pavir.2KG523900 Pavir.1KG497600 Pavir.1KG541400 Pavir.4KG361200 Pavir.5KG148400 Pavir.J749000
Pavir.9KG267700 Pavir.5KG356700 Pavir.5KG604300 Pavir.7NG138100 Pavir.J699200 Pavir.9NG607600 Pavir.8KG326300 Pavir.2NG448800 Pavir.1KG047800 Pavir.J387600 Pavir.9KG040900 Pavir.2KG477100 Pavir.6KG245100 Pavir.1KG088800 Pavir.9KG592300 Pavir.9NG843200 Pavir.2KG468800 Pavir.5KG366800 Pavir.3KG531800 Pavir.1NG052600 Pavir.6NG237000 Pavir.1KG472800 Pavir.4KG181600 Pavir.2KG453400 Pavir.9NG197400
Pavir.7NG111600 Pavir.8KG330500 Pavir.7NG290000 Pavir.7KG398800 Pavir.1KG136700 Pavir.6KG238400 Pavir.8NG096600 Pavir.7KG272700 Pavir.5KG450200 Pavir.5NG096600 Pavir.7NG342700 Pavir.5NG284900 Pavir.2NG141000 Pavir.5KG781100 Pavir.9NG855600 Pavir.8KG249300 Pavir.8NG100000 Pavir.5KG179800 Pavir.2NG625600 Pavir.2NG232800 Pavir.6KG408500 Pavir.2KG228700 Pavir.5NG544600 Pavir.1NG425300 Pavir.6KG093600
Pavir.5NG368400 Pavir.J655600 Pavir.6NG063900 Pavir.1KG408300 Pavir.7KG236600 Pavir.8KG177400 Pavir.9NG644900 Pavir.7KG272400 Pavir.J284100 Pavir.9KG473000 Pavir.1NG112100 Pavir.J439500 Pavir.5NG105800 Pavir.J172000 Pavir.8KG396700 Pavir.2NG618300 Pavir.2KG324000 Pavir.2KG397700 Pavir.5KG366500 Pavir.6KG255400 Pavir.8NG181600 Pavir.6NG050000 Pavir.1KG053400 Pavir.1KG050400 Pavir.2KG531200
Pavir.2NG423100 Pavir.1NG231600 Pavir.4KG141600 Pavir.5KG013700 Pavir.1KG021300 Pavir.1KG532900 Pavir.1NG485800 Pavir.7NG211400 Pavir.3KG290500 Pavir.9NG073900 Pavir.9KG537900 Pavir.6KG106100 Pavir.8KG146900 Pavir.1NG551200 Pavir.2KG539500 Pavir.1NG329400 Pavir.5NG229000 Pavir.9KG008200 Pavir.9NG274200 Pavir.4NG020800 Pavir.9KG345400 Pavir.J286600 Pavir.9KG494500 Pavir.1KG349600 Pavir.2KG018400
Pavir.8KG029900 Pavir.4NG212400 Pavir.1NG405300 Pavir.4KG016100 Pavir.2KG492000 Pavir.6NG228100 Pavir.6KG362000 Pavir.2NG504500 Pavir.3KG535100 Pavir.5KG537000 Pavir.7KG214900 Pavir.7NG349200 Pavir.2NG016700 Pavir.2NG601900 Pavir.3KG095300 Pavir.4KG082200 Pavir.1NG502400 Pavir.3KG422800 Pavir.3KG157100 Pavir.7KG262800 Pavir.7KG368500 Pavir.7NG034800 Pavir.9NG679200 Pavir.5NG106900 Pavir.5NG049600
Pavir.3KG189400 Pavir.2NG345300 Pavir.J323400 Pavir.5KG019800 Pavir.2NG190000 Pavir.1NG329100 Pavir.8NG068200 Pavir.5KG003300 Pavir.J294300 Pavir.8KG295000 Pavir.2KG090400 Pavir.2NG093900 Pavir.8KG241300 Pavir.4KG063600 Pavir.5KG613800 Pavir.1KG266700 Pavir.6NG348200 Pavir.6KG403400 Pavir.4KG370500 Pavir.6NG063200 Pavir.4KG215400 Pavir.1KG345300 Pavir.J735500 Pavir.5KG776500 Pavir.2NG445400
Pavir.5NG499300 Pavir.5NG159400 Pavir.5KG433000 Pavir.4NG327000 Pavir.8KG002100 Pavir.6KG088300 Pavir.J504400 Pavir.5NG630500 Pavir.6KG306000 Pavir.2NG275100 Pavir.2NG269700 Pavir.7NG382500 Pavir.4NG326600 Pavir.2NG613900 Pavir.4KG078100 Pavir.5NG619400 Pavir.J488600 Pavir.6KG342800 Pavir.9KG155200 Pavir.9NG078400 Pavir.7NG108100 Pavir.5NG043700 Pavir.2NG000400 Pavir.6NG241600 Pavir.9NG051000
Pavir.3KG529600 Pavir.1NG094700 Pavir.9NG834800 Pavir.1NG014700 Pavir.5NG446600 Pavir.4KG311600 Pavir.4NG186100 Pavir.6KG402000 Pavir.4KG132100 Pavir.6KG237000 Pavir.7KG156400 Pavir.2KG300500 Pavir.9KG393200 Pavir.2NG311900 Pavir.5NG078000 Pavir.1KG343900 Pavir.1KG305900 Pavir.9NG240500 Pavir.3KG413800 Pavir.3NG269200 Pavir.9NG190800 Pavir.2KG314900 Pavir.7NG384700 Pavir.2NG645500 Pavir.1KG100300
Pavir.2KG294800 Pavir.2NG041500 Pavir.3KG322200 Pavir.3NG138300 Pavir.9KG064600 Pavir.7KG176600 Pavir.9NG449800 Pavir.7NG318500 Pavir.5KG192500 Pavir.2KG506100 Pavir.4KG348600 Pavir.3KG345800 Pavir.1KG268500 Pavir.5KG738100 Pavir.7NG422100 Pavir.5NG244100 Pavir.J007400 Pavir.7NG370900 Pavir.5NG268800 Pavir.J467500 Pavir.1NG485100 Pavir.2KG222500 Pavir.6KG267500 Pavir.8KG145400 Pavir.8NG126600
Pavir.3KG367700 Pavir.1KG355200 Pavir.1KG546200 Pavir.9NG492800 Pavir.4NG290700 Pavir.4NG182300 Pavir.1NG358800 Pavir.6KG196400 Pavir.8NG207700 Pavir.1NG120700 Pavir.2KG340900 Pavir.5NG002000 Pavir.J403000 Pavir.8KG145500 Pavir.2NG467000 Pavir.3KG165000 Pavir.J410800 Pavir.5KG657300 Pavir.1NG366500 Pavir.4NG254000 Pavir.9KG524800 Pavir.5KG680300 Pavir.4NG253200 Pavir.2NG073100 Pavir.7NG125500
Pavir.2NG579700 Pavir.7KG127100 Pavir.J269900 Pavir.5NG555700 Pavir.9KG471100 Pavir.5KG219700 Pavir.9KG023100 Pavir.2KG144000 Pavir.7KG026100 Pavir.J035200 Pavir.2NG006400 Pavir.5KG091800 Pavir.2KG585500 Pavir.6KG276000 Pavir.9KG091800 Pavir.6NG119200 Pavir.3KG572900 Pavir.9KG092400 Pavir.5NG180000 Pavir.5KG336400 Pavir.4KG223100 Pavir.7KG323900 Pavir.9NG477400 Pavir.9NG739700 Pavir.3NG211700
Pavir.5NG396600 Pavir.6NG329000 Pavir.5KG765200 Pavir.5KG205700 Pavir.9KG225300 Pavir.8KG223800 Pavir.2NG374400 Pavir.5NG052400 Pavir.J232800 Pavir.9NG214600 Pavir.1NG512500 Pavir.6NG331300 Pavir.2NG614700 Pavir.8KG395900 Pavir.6NG075600 Pavir.5NG116400 Pavir.6KG115700 Pavir.3NG315800 Pavir.6KG288100 Pavir.9NG056600 Pavir.6KG088200 Pavir.9NG117200 Pavir.9KG238200 Pavir.J560000 Pavir.9NG546800
Pavir.4NG323900 Pavir.2NG428900 Pavir.5KG703000 Pavir.4NG321600 Pavir.7KG433000 Pavir.9NG821100 Pavir.9NG056400 Pavir.2NG158400 Pavir.1NG524300 Pavir.4NG303200 Pavir.5KG397900 Pavir.1NG468800 Pavir.J110000 Pavir.3KG475000 Pavir.2KG567100 Pavir.7KG427600 Pavir.9KG502400 Pavir.9NG462100 Pavir.J346500 Pavir.5NG354400 Pavir.3KG435600 Pavir.7KG338600 Pavir.9KG007700 Pavir.2NG285600 Pavir.9NG607500
Pavir.1NG112700 Pavir.3KG416500 Pavir.3NG084900 Pavir.2KG580400 Pavir.1KG403200 Pavir.2NG168200 Pavir.6KG289100 Pavir.2NG008400 Pavir.4NG104300 Pavir.3KG546700 Pavir.1NG559900 Pavir.6NG187200 Pavir.7NG052700 Pavir.1NG464500 Pavir.5KG091700 Pavir.9NG122000 Pavir.5KG507700 Pavir.6NG143300 Pavir.9NG008100 Pavir.5NG216000 Pavir.9KG011000 Pavir.2NG494600 Pavir.1KG549400 Pavir.5KG153000 Pavir.5NG342500
Pavir.1KG189700 Pavir.9NG700800 Pavir.5KG256800 Pavir.1NG393100 Pavir.3NG108200 Pavir.1KG430000 Pavir.9NG617100 Pavir.2KG237500 Pavir.8KG148700 Pavir.4KG379400 Pavir.1NG270100 Pavir.6KG335400 Pavir.9NG786100 Pavir.J230000 Pavir.J085500 Pavir.5KG586400 Pavir.5KG239800 Pavir.9KG449500 Pavir.2NG221500 Pavir.1KG388900 Pavir.8KG298800 Pavir.5NG500600 Pavir.7NG162600 Pavir.1KG513200 Pavir.J043700
Pavir.7NG032700 Pavir.9NG674500 Pavir.7NG147400 Pavir.7NG032900 Pavir.J627500 Pavir.9NG477700 Pavir.2KG408300 Pavir.2NG393500 Pavir.1KG029200 Pavir.5NG241000 Pavir.3KG454800 Pavir.J609500 Pavir.4NG016300 Pavir.4KG006400 Pavir.9KG204600 Pavir.5NG491300 Pavir.3KG463500 Pavir.4KG223500 Pavir.4NG204800 Pavir.1KG453200 Pavir.9KG396000 Pavir.J791200 Pavir.5NG280400 Pavir.9KG427400 Pavir.3NG123600
Pavir.4NG231900 Pavir.5NG304300 Pavir.J021600 Pavir.J298100 Pavir.7KG260700 Pavir.2KG079800 Pavir.2KG441500 Pavir.9KG613600 Pavir.2NG055800 Pavir.7NG447900 Pavir.2NG332100 Pavir.6KG055400 Pavir.9KG440000 Pavir.8KG396300 Pavir.3KG024800 Pavir.6NG363300 Pavir.1KG078400 Pavir.7NG148600 Pavir.8NG059200 Pavir.7NG438200 Pavir.9NG692000 Pavir.9KG047900 Pavir.1NG443900 Pavir.7NG438300 Pavir.5NG439800
Pavir.4KG318800 Pavir.3NG160700 Pavir.5NG523500 Pavir.2NG186700 Pavir.2KG522100 Pavir.9NG649500 Pavir.4NG284500 Pavir.6KG352900 Pavir.5NG136500 Pavir.1NG224600 Pavir.9KG432300 Pavir.7NG184900 Pavir.9KG503500 Pavir.9KG126800 Pavir.6NG110500 Pavir.7NG025100 Pavir.3NG307000 Pavir.5NG527300 Pavir.3KG217200 Pavir.2NG499900 Pavir.5NG302600 Pavir.5NG257900 Pavir.2NG646500 Pavir.9KG507000 Pavir.8NG301500
Pavir.5NG288000 Pavir.3KG323900 Pavir.7KG113600 Pavir.1KG215100 Pavir.9NG312600 Pavir.3KG205000 Pavir.9NG776900 Pavir.9NG532700 Pavir.7NG070300 Pavir.8KG170700 Pavir.4KG259800 Pavir.1NG019500 Pavir.3NG163000 Pavir.1KG206000 Pavir.2NG338300 Pavir.2NG131800 Pavir.4NG244300 Pavir.8KG278200 Pavir.3KG194200 Pavir.5NG322000 Pavir.5NG606200 Pavir.4KG382900 Pavir.9NG142600 Pavir.7NG334000 Pavir.4NG033600
Pavir.5KG343600 Pavir.3NG326900 Pavir.3NG068300 Pavir.9KG315300 Pavir.9KG410200 Pavir.4NG182100 Pavir.9KG565400 Pavir.7NG175700 Pavir.3NG030200 Pavir.1KG545600 Pavir.3KG230300 Pavir.1NG353300 Pavir.3NG220100 Pavir.4KG405500 Pavir.8KG364800 Pavir.3NG140500 Pavir.2NG488100 Pavir.2KG454500 Pavir.3KG501400 Pavir.1NG049400 Pavir.7NG004600 Pavir.5KG369600 Pavir.6KG215000 Pavir.9KG038400 Pavir.5KG129200
Pavir.1NG118400 Pavir.9NG405500 Pavir.1KG266600 Pavir.3NG302500 Pavir.9KG648100 Pavir.3NG201900 Pavir.2KG344900 Pavir.7KG099900 Pavir.9NG634300 Pavir.9NG538200 Pavir.5KG732000 Pavir.3NG298700 Pavir.1NG035600 Pavir.6NG177800 Pavir.3NG053200 Pavir.4NG092100 Pavir.6KG147600 Pavir.2KG225600 Pavir.3KG184500 Pavir.2KG005000 Pavir.1KG053100 Pavir.3KG549200 Pavir.3NG001100 Pavir.9NG143100 Pavir.6NG032800
Pavir.9NG259400 Pavir.5NG447100 Pavir.J119800 Pavir.4KG392400 Pavir.J613100 Pavir.8NG204300 Pavir.1NG535300 Pavir.3KG058600 Pavir.9KG545500 Pavir.9KG190100 Pavir.9NG151700 Pavir.2KG198700 Pavir.7NG403800 Pavir.5KG584600 Pavir.6NG307200 Pavir.9KG035600 Pavir.5NG497400 Pavir.3KG535500 Pavir.8KG012600 Pavir.5KG457200 Pavir.9NG440300 Pavir.9NG019600 Pavir.9KG361700 Pavir.8NG256100 Pavir.5NG555100
Pavir.8KG158100 Pavir.5KG060500 Pavir.9KG602500 Pavir.5KG487500 Pavir.6KG406000 Pavir.5NG024000 Pavir.2NG369000 Pavir.1NG009300 Pavir.4KG008800 Pavir.6KG314300 Pavir.8NG028100 Pavir.9NG566700 Pavir.5KG298100 Pavir.7KG155000 Pavir.8NG123500 Pavir.6KG274500 Pavir.9NG034200 Pavir.J075600 Pavir.J400000 Pavir.6NG078700 Pavir.2NG477400 Pavir.J258700 Pavir.2KG462000 Pavir.8KG286300 Pavir.7KG307400
Pavir.1KG411800 Pavir.2KG267100 Pavir.9NG725600 Pavir.9KG135100 Pavir.2KG563900 Pavir.4KG095600 Pavir.1KG178600 Pavir.8KG257700 Pavir.7NG281100 Pavir.5NG157900 Pavir.7NG107100 Pavir.8NG004600 Pavir.4KG248100 Pavir.2NG448500 Pavir.9KG276700 Pavir.J735600 Pavir.5KG586300 Pavir.2KG091600 Pavir.9NG099600 Pavir.J230800 Pavir.8NG217500 Pavir.8KG163100 Pavir.5KG096900 Pavir.6NG135900 Pavir.5NG492000
Pavir.J591200 Pavir.1NG230300 Pavir.6NG257700 Pavir.6NG224200 Pavir.2KG013400 Pavir.9KG571100 Pavir.5NG018700 Pavir.6NG065800 Pavir.5NG575100 Pavir.2NG296100 Pavir.2NG633700 Pavir.9KG629300 Pavir.7KG001400 Pavir.9NG418800 Pavir.4KG357300 Pavir.3NG159800 Pavir.3KG056000 Pavir.2KG366400 Pavir.1NG150500 Pavir.9NG342900 Pavir.9KG161300 Pavir.1KG450300 Pavir.J774900 Pavir.6NG330800 Pavir.7NG414800
Pavir.2NG413900 Pavir.4KG238500 Pavir.8NG100500 Pavir.1KG127800 Pavir.8NG093600 Pavir.2NG542700 Pavir.6KG125000 Pavir.9NG713600 Pavir.5KG053300 Pavir.9KG234600 Pavir.5KG233500 Pavir.5NG038000 Pavir.4KG015600 Pavir.2NG205700 Pavir.7KG003000 Pavir.6NG330100 Pavir.8NG250100 Pavir.3KG194100 Pavir.1KG386100 Pavir.8KG146500 Pavir.5NG445200 Pavir.2NG334900 Pavir.6KG157400 Pavir.3KG109500 Pavir.9NG040700
Pavir.3KG421700 Pavir.4NG243400 Pavir.6NG314000 Pavir.2KG408000 Pavir.7KG215800 Pavir.9NG036500 Pavir.8KG320400 Pavir.5KG767200 Pavir.5NG264000 Pavir.6KG143300 Pavir.4KG307800 Pavir.1NG172100 Pavir.9KG507900 Pavir.8KG121200 Pavir.9NG348800 Pavir.2KG026000 Pavir.2NG585500 Pavir.6NG319400 Pavir.5NG154900 Pavir.6KG130500 Pavir.6NG366300 Pavir.8KG153800 Pavir.9KG236500 Pavir.7NG090900 Pavir.9KG158400
Pavir.1KG327300 Pavir.5NG164100 Pavir.1KG254900 Pavir.9NG127400 Pavir.5NG286400 Pavir.2KG309300 Pavir.1KG354000 Pavir.5NG477500 Pavir.1KG029800 Pavir.9NG291300 Pavir.7KG351400 Pavir.J394200 Pavir.2NG510400 Pavir.9KG312300 Pavir.9NG836700 Pavir.7NG039100 Pavir.6NG118900 Pavir.J421500 Pavir.3NG019000 Pavir.8NG139400 Pavir.9KG485400 Pavir.3KG344400 Pavir.9KG130200 Pavir.8KG326900 Pavir.1NG563300
Pavir.8NG271700 Pavir.1KG248000 Pavir.2KG138100 Pavir.6KG416300 Pavir.7KG027200 Pavir.8NG153200 Pavir.6NG241000 Pavir.7KG046800 Pavir.1KG062600 Pavir.5KG404900 Pavir.6KG225900 Pavir.2NG159100 Pavir.3KG262400 Pavir.4KG044000 Pavir.J278700 Pavir.6KG236500 Pavir.2NG493100 Pavir.9KG318800 Pavir.4KG252900 Pavir.9KG171300 Pavir.2KG074900 Pavir.9KG189600 Pavir.1KG000800 Pavir.1KG271100 Pavir.3KG079000
Pavir.4KG127800 Pavir.9KG084200 Pavir.1KG312700 Pavir.7NG383500 Pavir.J644800 Pavir.3KG343700 Pavir.3NG065800 Pavir.9KG032900 Pavir.7KG063900 Pavir.9NG179100 Pavir.2KG296900 Pavir.8NG161600 Pavir.9NG356200 Pavir.J692600 Pavir.9NG697800 Pavir.7NG192400 Pavir.7KG319300 Pavir.2KG244000 Pavir.1NG296400 Pavir.9KG158600 Pavir.6KG409300 Pavir.8NG354400 Pavir.2KG401300 Pavir.8KG108100 Pavir.2KG023600
Pavir.9KG396600 Pavir.9NG110400 Pavir.5NG366100 Pavir.5NG184200 Pavir.8NG112000 Pavir.9NG151800 Pavir.1KG040700 Pavir.4KG262400 Pavir.4NG258000 Pavir.5NG552000 Pavir.2NG602200 Pavir.5NG056900 Pavir.5KG053200 Pavir.1NG344100 Pavir.1NG504300 Pavir.3KG324600 Pavir.3KG534900 Pavir.5KG522500 Pavir.8KG016200 Pavir.5NG311500 Pavir.9NG727300 Pavir.7NG277100 Pavir.1NG060600 Pavir.J738800 Pavir.2KG531100
Pavir.5NG216100 Pavir.1KG203800 Pavir.7NG157900 Pavir.1NG203200 Pavir.9KG405400 Pavir.4NG150900 Pavir.9NG518700 Pavir.6KG258800 Pavir.3KG136700 Pavir.J618900 Pavir.9NG421400 Pavir.2KG099100 Pavir.9KG154900 Pavir.8NG182100 Pavir.2NG238000 Pavir.3KG343800 Pavir.1NG499600 Pavir.5NG487400 Pavir.5KG447600 Pavir.J482900 Pavir.5KG563900 Pavir.4NG333100 Pavir.9NG050300 Pavir.3KG425800 Pavir.9NG547300
Pavir.8KG018700 Pavir.5KG702800 Pavir.4NG324200 Pavir.5NG015100 Pavir.7KG332000 Pavir.4NG296100 Pavir.5NG372600 Pavir.9NG262300 Pavir.2KG348600 Pavir.4KG034100 Pavir.7KG374400 Pavir.2KG061000 Pavir.9KG362100 Pavir.1KG291200 Pavir.5NG553800 Pavir.9NG431200 Pavir.2NG587100 Pavir.9KG592900 Pavir.9NG003200 Pavir.9NG293100 Pavir.4NG281100 Pavir.6KG088000 Pavir.7KG329300 Pavir.7NG187000 Pavir.4KG084900
Pavir.6KG278700 Pavir.9NG087500 Pavir.7NG046600 Pavir.6NG205500 Pavir.9KG406100 Pavir.2NG008600 Pavir.6NG189000 Pavir.6KG177800 Pavir.4KG052200 Pavir.4KG100100 Pavir.2NG022000 Pavir.4KG014200 Pavir.5KG540900 Pavir.9NG695800 Pavir.4KG105700 Pavir.7KG358100 Pavir.2NG444700 Pavir.8KG311100 Pavir.9KG417600 Pavir.8NG092800 Pavir.1KG210000 Pavir.J302400 Pavir.7NG269000 Pavir.2KG492900 Pavir.4NG262500
Pavir.7NG437500 Pavir.7NG257600 Pavir.3KG116700 Pavir.3KG281100 Pavir.2NG473000 Pavir.7NG134400 Pavir.1NG035400 Pavir.4KG284300 Pavir.9KG563500 Pavir.J372300 Pavir.4NG231800 Pavir.2KG255400 Pavir.5NG108800 Pavir.9KG505500 Pavir.9KG510500 Pavir.8NG141500 Pavir.3KG294400 Pavir.4NG006900 Pavir.6KG329000 Pavir.9KG096900 Pavir.J070900 Pavir.1NG355500 Pavir.5NG405900 Pavir.5KG740500 Pavir.1NG190900
Pavir.9NG153700 Pavir.J588900 Pavir.2NG298500 Pavir.2NG476300 Pavir.1KG489900 Pavir.7KG301200 Pavir.6NG073100 Pavir.3KG497500 Pavir.7NG078400 Pavir.6KG030700 Pavir.5NG018300 Pavir.4KG215200 Pavir.2KG406800 Pavir.8NG001300 Pavir.8NG278300 Pavir.7NG322700 Pavir.1NG000600 Pavir.9KG038800 Pavir.5KG594900 Pavir.6KG144200 Pavir.7NG042800 Pavir.1KG444200 Pavir.2KG161500 Pavir.5NG052700 Pavir.2KG445300
Pavir.3NG277500 Pavir.9NG665800 Pavir.9NG392200 Pavir.9NG790200 Pavir.4KG215800 Pavir.9NG300400 Pavir.J440800 Pavir.9NG416000 Pavir.5NG331200 Pavir.9NG734900 Pavir.1NG054800 Pavir.2NG298800 Pavir.8KG123700 Pavir.8KG124800 Pavir.4KG239900 Pavir.8KG304800 Pavir.6KG001900 Pavir.2NG485500 Pavir.7KG168200 Pavir.9NG729800 Pavir.8KG371000 Pavir.4KG302400 Pavir.5NG501700 Pavir.9KG585600 Pavir.8NG316900
Pavir.7NG130200 Pavir.9KG026500 Pavir.3NG103400 Pavir.4KG332500 Pavir.9KG016000 Pavir.3NG024200 Pavir.9NG084200 Pavir.1NG274400 Pavir.8KG366400 Pavir.5KG698000 Pavir.6NG062100 Pavir.7KG235200 Pavir.4NG031400 Pavir.1NG135600 Pavir.9NG585400 Pavir.1NG365500 Pavir.8NG017800 Pavir.2NG499000 Pavir.2KG122500 Pavir.7KG013300 Pavir.4KG372100 Pavir.9KG310500 Pavir.J732900 Pavir.8KG313600 Pavir.6KG191800
Pavir.5KG339000 Pavir.9NG561700 Pavir.5NG032100 Pavir.J772400 Pavir.1KG408900 Pavir.7KG020300 Pavir.9KG620400 Pavir.8KG302900 Pavir.2NG387200 Pavir.1NG038100 Pavir.3KG253900 Pavir.J542600 Pavir.8NG087500 Pavir.9NG085100 Pavir.2KG127000 Pavir.2KG074700 Pavir.7KG264400 Pavir.J008000 Pavir.9KG563100 Pavir.2NG574000 Pavir.7KG326100 Pavir.1NG008700 Pavir.1NG160200 Pavir.3NG210900 Pavir.6NG059900
Pavir.2KG162000 Pavir.2KG578600 Pavir.9NG796600 Pavir.6NG061100 Pavir.4KG383300 Pavir.J478400 Pavir.1KG305600 Pavir.J521400 Pavir.7KG093900 Pavir.8NG345800 Pavir.2KG048300 Pavir.J459900 Pavir.5KG605900 Pavir.9NG718600 Pavir.2NG510500 Pavir.1NG083300 Pavir.3NG273200 Pavir.3KG267800 Pavir.2NG362900 Pavir.4KG141100 Pavir.9KG015100 Pavir.7NG183000 Pavir.1NG367500 Pavir.7NG169300 Pavir.5NG478900
Pavir.6NG305300 Pavir.5KG323400 Pavir.2NG190600 Pavir.7NG218500 Pavir.2KG137000 Pavir.5KG270400 Pavir.7KG359100 Pavir.7NG215900 Pavir.4KG319600 Pavir.J508400 Pavir.9NG362600 Pavir.3NG093600 Pavir.9NG622200 Pavir.5NG516000 Pavir.J138300 Pavir.3KG522200 Pavir.J567300 Pavir.2NG484700 Pavir.9NG846100 Pavir.9KG266700 Pavir.J788800 Pavir.1KG368000 Pavir.9KG412200 Pavir.5NG626200 Pavir.2NG371900
Pavir.6NG144300 Pavir.9NG183600 Pavir.3NG281900 Pavir.4KG275900 Pavir.5NG168200 Pavir.7KG202200 Pavir.J077800 Pavir.6NG278100 Pavir.6KG401500 Pavir.5KG152700 Pavir.7KG376500 Pavir.1NG349900 Pavir.2KG252600 Pavir.3NG158300 Pavir.2NG335400 Pavir.9KG305100 Pavir.9KG095000 Pavir.2NG218800 Pavir.5KG434600 Pavir.5NG244200 Pavir.2NG273600 Pavir.5KG769800 Pavir.2KG017000 Pavir.1KG362400 Pavir.3KG447600
Pavir.7KG259300 Pavir.5KG315800 Pavir.2NG057000 Pavir.J459000 Pavir.5NG441900 Pavir.5NG094800 Pavir.2NG300700 Pavir.2KG538200 Pavir.8NG012000 Pavir.1NG521300 Pavir.4KG108600 Pavir.8NG355500 Pavir.9NG362900 Pavir.7NG321800 Pavir.9NG088900 Pavir.5KG745100 Pavir.5KG340100 Pavir.5KG352300 Pavir.1NG024800 Pavir.1NG048700 Pavir.9KG616600 Pavir.5KG252900 Pavir.1KG016200 Pavir.J705600 Pavir.1NG450500
Pavir.5NG483500 Pavir.9NG009000 Pavir.2NG147100 Pavir.5NG540600 Pavir.7KG070300 Pavir.5KG464500 Pavir.8KG397700 Pavir.7KG212500 Pavir.9KG137800 Pavir.2NG078800 Pavir.5NG639200 Pavir.J202300 Pavir.5NG252900 Pavir.9KG073600 Pavir.8NG298300 Pavir.9NG453100 Pavir.5NG124400 Pavir.1NG389000 Pavir.3KG299200 Pavir.1NG210200 Pavir.2NG441500 Pavir.2KG351500 Pavir.1NG469800 Pavir.1KG306900 Pavir.6KG331400
Pavir.6KG084400 Pavir.3KG056800 Pavir.9NG731800 Pavir.3KG309600 Pavir.9NG609100 Pavir.8KG267500 Pavir.2NG054900 Pavir.9KG123100 Pavir.1KG171100 Pavir.2KG029800 Pavir.7KG402800 Pavir.4NG185300 Pavir.5NG197900 Pavir.9NG116200 Pavir.6NG089700 Pavir.9NG792400 Pavir.4NG203500 Pavir.3KG481500 Pavir.5KG049900 Pavir.8NG128600 Pavir.3KG120200 Pavir.J010800 Pavir.3KG215300 Pavir.2KG301200 Pavir.2NG129600
Pavir.8NG317500 Pavir.5KG745600 Pavir.2NG617500 Pavir.5NG571600 Pavir.9KG616300 Pavir.9KG394600 Pavir.8KG027600 Pavir.5KG469000 Pavir.J409000 Pavir.2NG244900 Pavir.6NG255500 Pavir.7KG258600 Pavir.2NG404100 Pavir.5KG371400 Pavir.J767400 Pavir.9KG585900 Pavir.J176200 Pavir.4KG257900 Pavir.5NG588700 Pavir.3KG254400 Pavir.2NG550100 Pavir.9NG065300 Pavir.2KG137800 Pavir.4NG070700 Pavir.8NG267100
Pavir.9KG081400 Pavir.3NG278900 Pavir.8KG024900 Pavir.6NG051200 Pavir.J286700 Pavir.5KG293000 Pavir.3KG139200 Pavir.7KG323300 Pavir.5NG201000 Pavir.J440400 Pavir.5KG459700 Pavir.6KG275600 Pavir.3KG237700 Pavir.8KG291800 Pavir.5NG286800 Pavir.5KG227400 Pavir.3NG088800 Pavir.9NG155000 Pavir.6NG125600 Pavir.8KG085100 Pavir.7KG041800 Pavir.9KG361000 Pavir.5KG003600 Pavir.2NG174700 Pavir.5KG062900
Pavir.9NG631400 Pavir.3KG422100 Pavir.9KG187300 Pavir.6NG105200 Pavir.9NG491700 Pavir.J583000 Pavir.9NG234800 Pavir.7KG162400 Pavir.3KG153500 Pavir.1NG262500 Pavir.5KG454100 Pavir.J196400 Pavir.7KG388400 Pavir.J547200 Pavir.3NG001900 Pavir.6NG025400 Pavir.6NG150200 Pavir.2NG469400 Pavir.9NG082200 Pavir.3KG518200 Pavir.3NG012600 Pavir.9KG187200 Pavir.6KG090400 Pavir.J531200 Pavir.6NG143600
Pavir.8KG332000 Pavir.9NG237000 Pavir.2KG225700 Pavir.2KG356500 Pavir.9NG343300 Pavir.2NG065900 Pavir.5NG281000 Pavir.8NG185800 Pavir.4KG199900 Pavir.5KG021000 Pavir.9NG651400 Pavir.8KG178800 Pavir.7KG006800 Pavir.1KG060700 Pavir.6KG101600 Pavir.1KG522500 Pavir.6NG188700 Pavir.2NG497000 Pavir.1KG163700 Pavir.3KG517100 Pavir.2NG638500 Pavir.8KG193800 Pavir.9KG583900 Pavir.9KG528400 Pavir.2KG183000
Pavir.2NG215700 Pavir.5KG761300 Pavir.2KG010600 Pavir.1NG266800 Pavir.J708300 Pavir.5NG198800 Pavir.1KG532000 Pavir.1KG140000 Pavir.1NG193800 Pavir.7NG158400 Pavir.1NG083000 Pavir.9NG377900 Pavir.2KG450300 Pavir.J587500 Pavir.4KG192600 Pavir.3KG189800 Pavir.1KG207900 Pavir.5NG632000 Pavir.9NG799800 Pavir.6KG133600 Pavir.9NG309900 Pavir.6KG067100 Pavir.4KG087300 Pavir.8NG100400 Pavir.3KG246000
Pavir.J252700 Pavir.9KG226300 Pavir.4KG062400 Pavir.3KG501500 Pavir.7NG000800 Pavir.3NG184700 Pavir.9KG053800 Pavir.7NG200000 Pavir.5KG500100 Pavir.9KG456400 Pavir.9KG230600 Pavir.3KG241700 Pavir.5NG523200 Pavir.1NG025100 Pavir.8KG004200 Pavir.7KG186100 Pavir.5KG568300 Pavir.9NG097300 Pavir.7KG236500 Pavir.7KG204900 Pavir.5KG631200 Pavir.1NG459800 Pavir.4KG091100 Pavir.7NG426900 Pavir.5KG479100
Pavir.7NG333800 Pavir.9KG154700 Pavir.3NG302800 Pavir.5KG119600 Pavir.5KG167400 Pavir.9NG332600 Pavir.2NG148400 Pavir.9KG001500 Pavir.7NG352400 Pavir.1NG404800 Pavir.6KG244800 Pavir.5NG136200 Pavir.9NG463900 Pavir.4KG103100 Pavir.J486500 Pavir.9NG603900 Pavir.7KG135500 Pavir.8NG311000 Pavir.7KG310300 Pavir.9NG832500 Pavir.9NG269200 Pavir.8KG222200 Pavir.J175000 Pavir.6NG263300 Pavir.6NG034000
Pavir.1KG027100 Pavir.2KG197000 Pavir.8NG299100 Pavir.7KG302100 Pavir.5KG416200 Pavir.6NG106700 Pavir.J371200 Pavir.1NG401400 Pavir.J374000 Pavir.2KG364600 Pavir.6KG309600 Pavir.5NG120300 Pavir.9NG006100 Pavir.5KG540700 Pavir.1NG517100 Pavir.8KG075200 Pavir.5NG424500 Pavir.3KG252800 Pavir.2NG008700 Pavir.1KG139700 Pavir.9KG078900 Pavir.9NG528500 Pavir.1KG018600 Pavir.4KG142600 Pavir.9KG264900
Pavir.6KG248400 Pavir.4NG078200 Pavir.5KG723500 Pavir.9KG464200 Pavir.2NG171200 Pavir.8NG323700 Pavir.4NG245100 Pavir.8NG301400 Pavir.4KG349700 Pavir.4KG226300 Pavir.2KG425000 Pavir.5NG501800 Pavir.9NG813600 Pavir.5KG674700 Pavir.2KG525400 Pavir.8KG001100 Pavir.2KG295900 Pavir.6NG176100 Pavir.J502800 Pavir.J201900 Pavir.J441200 Pavir.1KG506400 Pavir.1NG482100 Pavir.5KG463600 Pavir.J565000
Pavir.4NG119600 Pavir.5NG620500 Pavir.1NG093300 Pavir.7KG049900 Pavir.1NG109500 Pavir.8NG106600 Pavir.8KG023100 Pavir.5NG460100 Pavir.9NG633600 Pavir.6NG128200 Pavir.6KG289400 Pavir.5NG415300 Pavir.3KG232500 Pavir.J518100 Pavir.9NG634200 Pavir.5NG539000 Pavir.8KG266400 Pavir.9NG056100 Pavir.2NG105600 Pavir.2KG187100 Pavir.1NG470500 Pavir.7KG025500 Pavir.3KG333900 Pavir.4NG232500 Pavir.7NG102400
Pavir.1KG056700 Pavir.9NG620800 Pavir.2NG637800 Pavir.6KG334700 Pavir.5NG604700 Pavir.7NG178100 Pavir.6NG335000 Pavir.9NG069100 Pavir.4NG160700 Pavir.1KG515900 Pavir.2KG518500 Pavir.5KG077100 Pavir.4NG060200 Pavir.9KG273000 Pavir.1KG072900 Pavir.J304800 Pavir.5KG714400 Pavir.6NG181300 Pavir.4KG011700 Pavir.5NG186300 Pavir.7NG362000 Pavir.5KG536300 Pavir.4NG062600 Pavir.7KG361400 Pavir.5KG029100
Pavir.7KG342400 Pavir.9NG032700 Pavir.1NG261500 Pavir.2KG550300 Pavir.9KG573300 Pavir.7KG120300 Pavir.9NG499200 Pavir.2KG461300 Pavir.7KG243300 Pavir.6KG359300 Pavir.6NG011400 Pavir.2NG558400 Pavir.2NG381300 Pavir.7KG316800 Pavir.5KG780200 Pavir.1KG323600 Pavir.1KG445100 Pavir.6KG043700 Pavir.6KG379800 Pavir.9NG678700 Pavir.2KG571600 Pavir.9NG280000 Pavir.2KG449000 Pavir.3NG087600 Pavir.8KG084000
Pavir.9KG086000 Pavir.5NG358300 Pavir.9KG114900 Pavir.1NG383000 Pavir.2NG249200 Pavir.2KG245900 Pavir.1KG338700 Pavir.7KG291000 Pavir.5NG249900 Pavir.6KG127700 Pavir.8NG310600 Pavir.1NG484000 Pavir.9NG570600 Pavir.9KG320300 Pavir.4NG009300 Pavir.1NG064800 Pavir.9NG596900 Pavir.2NG527200 Pavir.9KG220200 Pavir.7NG345800 Pavir.6NG198900 Pavir.8NG245200 Pavir.8KG252200 Pavir.2KG021800 Pavir.1NG486000
Pavir.2KG385600 Pavir.1NG000900 Pavir.4KG091300 Pavir.9NG358800 Pavir.8KG232600 Pavir.1NG380700 Pavir.9NG675500 Pavir.1NG318600 Pavir.6KG025600 Pavir.2KG498600 Pavir.J124600 Pavir.1NG507900 Pavir.2KG019000 Pavir.5KG365000 Pavir.1NG044600 Pavir.9NG093700 Pavir.2NG219200 Pavir.9NG222200 Pavir.5NG208100 Pavir.9KG415800 Pavir.1NG039400 Pavir.1KG498400 Pavir.2KG568600 Pavir.6KG392300 Pavir.4NG069900
Pavir.9KG437400 Pavir.3KG341700 Pavir.5KG458300 Pavir.J612400 Pavir.3KG504700 Pavir.4NG020900 Pavir.1NG494100 Pavir.3KG330000 Pavir.8NG128000 Pavir.3KG076500 Pavir.3NG031100 Pavir.9NG271700 Pavir.2NG259500 Pavir.4KG355200 Pavir.7KG043000 Pavir.9NG705400 Pavir.1NG013900 Pavir.1KG001700 Pavir.J262800 Pavir.6KG022100 Pavir.5KG702000 Pavir.7KG217100 Pavir.9KG156800 Pavir.2KG422100 Pavir.9NG637300
Pavir.6KG151400 Pavir.1NG215800 Pavir.9NG833200 Pavir.6KG278600 Pavir.4KG025500 Pavir.9KG426700 Pavir.4KG228500 Pavir.3KG101500 Pavir.2NG597300 Pavir.J463900 Pavir.3NG123100 Pavir.7KG218800 Pavir.3KG552200 Pavir.5NG578400 Pavir.3KG408500 Pavir.9KG352600 Pavir.J078600 Pavir.J720300 Pavir.9NG331300 Pavir.6KG160900 Pavir.1NG238200 Pavir.3KG199400 Pavir.9NG093200 Pavir.3KG322900 Pavir.1KG210300
